Protein biosynthesis > ribosome biogenesis > large ribosomal subunit (LSU) > LSU proteome > component RPP0
Sequoiadendron giganteum, MapMan bin assignment (PLAZA 5.0)

Identifier: 17.1.2.1.45
Parent bin: Protein biosynthesis > ribosome biogenesis > large ribosomal subunit (LSU) > LSU proteome

Genes assigned to this bin (2):
- SEGI_26122
- SEGI_01689
